Molybdopterin biosynthesis in Kocuria turfanensis

Class: Cofactor biosynthesis. Proteins placed by automatic annotation (unreviewed entries).

Member: molybdopterin molybdotransferase (EC 2.10.1.1). Genes: KTU01_15080 (A0A512ICF9), KTU01_26740 (A0A512IFS3)
  adenylyl-molybdopterin + molybdate = Mo-molybdopterin + AMP + H(+) [RHEA:35047]
Member: cyclic pyranopterin monophosphate synthase (EC 4.6.1.17). Genes: moaC (KTU01_15040, A0A512ICF7)
  (8S)-3',8-cyclo-7,8-dihydroguanosine 5'-triphosphate = cyclic pyranopterin phosphate + diphosphate [RHEA:49580]
